Organism: Spirodela polyrhiza
Source: PlantRegMap
Method: promoter scan with the factor's binding motif, no further support

Genes with the motif in their promoter (1537):
Spipo0G0096300, Spipo13G0028800, Spipo0G0049600, Spipo7G0058200, Spipo19G0008300, Spipo8G0052200, Spipo30G0013700, Spipo28G0010400, Spipo17G0034600, Spipo30G0002500, Spipo3G0108700, Spipo3G0041100, Spipo11G0019200, Spipo17G0007900, Spipo5G0048500, Spipo29G0012700, Spipo29G0002300, Spipo0G0170700, Spipo0G0124700, Spipo11G0002500, Spipo15G0038400, Spipo26G0014100, Spipo11G0048500, Spipo15G0004000, Spipo20G0024900,
Spipo1G0102100, Spipo19G0012300, Spipo2G0058400, Spipo0G0080100, Spipo2G0094000, Spipo5G0002500, Spipo32G0006500, Spipo17G0018500, Spipo2G0017300, Spipo14G0012200, Spipo10G0020700, Spipo27G0010000, Spipo15G0008200, Spipo18G0012700, Spipo22G0001000, Spipo0G0190500, Spipo3G0087000, Spipo27G0011300, Spipo0G0010300, Spipo0G0023900, Spipo18G0027600, Spipo2G0093900, Spipo11G0045000, Spipo3G0087300, Spipo13G0053200,
Spipo8G0035000, Spipo0G0105400, Spipo6G0000600, Spipo4G0088400, Spipo11G0049300, Spipo5G0051300, Spipo3G0048200, Spipo0G0155400, Spipo0G0090200, Spipo7G0042400, Spipo19G0018700, Spipo0G0042500, Spipo9G0066800, Spipo3G0088100, Spipo1G0028900, Spipo2G0061500, Spipo29G0000400, Spipo0G0097700, Spipo9G0045300, Spipo19G0031000, Spipo22G0034500, Spipo2G0030800, Spipo31G0011100, Spipo16G0018800, Spipo4G0076400,
Spipo17G0030700, Spipo1G0020000, Spipo18G0028200, Spipo21G0012600, Spipo2G0000300, Spipo18G0028400, Spipo30G0013400, Spipo9G0044200, Spipo7G0051800, Spipo0G0037200, Spipo9G0007400, Spipo3G0098100, Spipo4G0040800, Spipo0G0119100, Spipo23G0030400, Spipo6G0062700, Spipo8G0068800, Spipo13G0018700, Spipo2G0042300, Spipo22G0004800, Spipo31G0008800, Spipo0G0111100, Spipo27G0019600, Spipo9G0010100, Spipo17G0009500,
Spipo17G0019500, Spipo3G0041200, Spipo3G0093200, Spipo21G0035600, Spipo20G0013200, Spipo0G0033500, Spipo0G0177400, Spipo2G0120300, Spipo11G0030000, Spipo2G0102200, Spipo4G0058300, Spipo21G0001600, Spipo29G0019600, Spipo16G0035000, Spipo5G0052000, Spipo1G0044700, Spipo10G0053600, Spipo11G0047600, Spipo28G0015900, Spipo28G0020300, Spipo19G0016900, Spipo29G0026100, Spipo13G0023300, Spipo18G0006600, Spipo0G0138000,
Spipo12G0029500, Spipo2G0062500, Spipo2G0070100, Spipo23G0016200, Spipo20G0006400, Spipo13G0035200, Spipo7G0015000, Spipo11G0063000, Spipo3G0112500, Spipo12G0041300, Spipo22G0028700, Spipo22G0022800, Spipo1G0078400, Spipo16G0012200, Spipo8G0004200, Spipo13G0042000, Spipo32G0010000, Spipo3G0010200, Spipo9G0045000, Spipo21G0020500, Spipo10G0038200, Spipo24G0007600, Spipo0G0021000, Spipo6G0038200, Spipo28G0014900,
Spipo3G0102300, Spipo0G0142500, Spipo5G0078100, Spipo25G0017700, Spipo4G0050200, Spipo3G0101400, Spipo19G0019400, Spipo2G0084200, Spipo13G0030800, Spipo21G0020200, Spipo4G0003200, Spipo19G0004500, Spipo1G0008600, Spipo20G0007900, Spipo3G0087600, Spipo4G0051600, Spipo30G0010400, Spipo19G0014400, Spipo29G0003400, Spipo30G0001100, Spipo8G0053000, Spipo11G0043900, Spipo31G0006400, Spipo15G0023000, Spipo24G0022400,
Spipo3G0093900, Spipo4G0043100, Spipo12G0029400, Spipo1G0077000, Spipo15G0011600, Spipo29G0014400, Spipo0G0112900, Spipo7G0036500, Spipo0G0048900, Spipo0G0181900, Spipo3G0025200, Spipo30G0003800, Spipo24G0030200, Spipo17G0023200, Spipo8G0070100, Spipo13G0034500, Spipo5G0057500, Spipo10G0020000, Spipo14G0006900, Spipo5G0075900, Spipo6G0024400, Spipo16G0013700, Spipo1G0071400, Spipo1G0010300, Spipo7G0010700,
Spipo24G0006700, Spipo22G0041200, Spipo20G0036800, Spipo0G0066900, Spipo4G0003500, Spipo0G0041000, Spipo0G0054900, Spipo19G0002000, Spipo6G0033300, Spipo24G0000800, Spipo20G0024400, Spipo19G0016100, Spipo0G0147800, Spipo6G0009500, Spipo22G0039000, Spipo21G0019500, Spipo3G0090000, Spipo1G0123200, Spipo11G0027600, Spipo23G0025600, Spipo19G0037300, Spipo20G0008800, Spipo1G0012100, Spipo10G0041900, Spipo17G0001000,
Spipo2G0099900, Spipo13G0005200, Spipo17G0027000, Spipo2G0082900, Spipo32G0010800, Spipo3G0004400, Spipo5G0010900, Spipo1G0085200, Spipo20G0024500, Spipo22G0024100, Spipo24G0030900, Spipo2G0063200, Spipo7G0069400, Spipo4G0019500, Spipo14G0050700, Spipo3G0104000, Spipo7G0060600, Spipo6G0014900, Spipo10G0010500, Spipo4G0019900, Spipo4G0030600, Spipo11G0064500, Spipo4G0007400, Spipo1G0052900, Spipo22G0012300,
Spipo7G0056900, Spipo2G0125700, Spipo4G0007000, Spipo12G0016200, Spipo3G0081300, Spipo4G0113700, Spipo1G0120800, Spipo4G0041800, Spipo11G0060600, Spipo6G0030600, Spipo10G0046400, Spipo12G0025000, Spipo11G0035300, Spipo28G0003000, Spipo14G0056900, Spipo11G0020100, Spipo23G0006700, Spipo9G0004600, Spipo0G0080400, Spipo9G0002900, Spipo16G0030000, Spipo6G0064100, Spipo21G0023600, Spipo3G0076800, Spipo3G0087100,
Spipo19G0005800, Spipo14G0024200, Spipo15G0008400, Spipo8G0050700, Spipo23G0035400, Spipo6G0048000, Spipo6G0011300, Spipo11G0026900, Spipo1G0065400, Spipo24G0032300, Spipo5G0057700, Spipo22G0010800, Spipo12G0003800, Spipo6G0037800, Spipo19G0029200, Spipo0G0025200, Spipo9G0029100, Spipo16G0050000, Spipo0G0171200, Spipo28G0014100, Spipo11G0014900, Spipo8G0021900, Spipo3G0110400, Spipo25G0004300, Spipo17G0031700,
Spipo12G0012900, Spipo30G0010900, Spipo21G0027800, Spipo22G0004600, Spipo13G0032200, Spipo0G0091700, Spipo11G0054400, Spipo8G0025700, Spipo2G0006100, Spipo10G0028900, Spipo17G0001700, Spipo22G0012400, Spipo22G0018200, Spipo1G0064800, Spipo0G0167700, Spipo7G0052200, Spipo29G0014200, Spipo4G0102600, Spipo7G0024200, Spipo2G0109100, Spipo6G0041800, Spipo5G0003500, Spipo0G0138300, Spipo12G0034200, Spipo21G0007600,
Spipo10G0001400, Spipo2G0029300, Spipo14G0008900, Spipo23G0028600, Spipo28G0013000, Spipo20G0011000, Spipo8G0065600, Spipo17G0026200, Spipo24G0006200, Spipo16G0045600, Spipo2G0100600, Spipo13G0048200, Spipo5G0054200, Spipo29G0014500, Spipo1G0099600, Spipo3G0016100, Spipo28G0025500, Spipo20G0034300, Spipo11G0028700, Spipo2G0040100, Spipo4G0074700, Spipo0G0052800, Spipo13G0030000, Spipo15G0021800, Spipo0G0172000,
Spipo17G0016200, Spipo3G0048700, Spipo26G0019100, Spipo23G0013000, Spipo5G0034700, Spipo7G0040900, Spipo21G0019400, Spipo3G0021600, Spipo0G0084600, Spipo8G0069700, Spipo8G0038500, Spipo8G0050000, Spipo7G0017300, Spipo10G0014400, Spipo0G0020700, Spipo18G0010300, Spipo6G0034700, Spipo8G0070800, Spipo0G0080300, Spipo27G0003800, Spipo12G0039400, Spipo2G0035500, Spipo14G0041400, Spipo4G0095300, Spipo5G0074500,
Spipo4G0107400, Spipo3G0059500, Spipo10G0011500, Spipo1G0053000, Spipo15G0027800, Spipo0G0162700, Spipo23G0000400, Spipo15G0032000, Spipo20G0011500, Spipo12G0057900, Spipo5G0031600, Spipo21G0010100, Spipo1G0029000, Spipo6G0044400, Spipo10G0047700, Spipo8G0053800, Spipo2G0122700, Spipo11G0011100, Spipo3G0048400, Spipo16G0020900, Spipo0G0160300, Spipo0G0051000, Spipo0G0099800, Spipo5G0022400, Spipo12G0018300,
Spipo7G0015700, Spipo7G0034500, Spipo11G0023500, Spipo10G0015000, Spipo18G0006700, Spipo15G0035400, Spipo0G0069900, Spipo8G0041400, Spipo20G0033600, Spipo7G0059000, Spipo20G0029300, Spipo2G0097800, Spipo12G0064600, Spipo1G0112100, Spipo16G0002900, Spipo12G0034300, Spipo3G0011700, Spipo14G0027900, Spipo28G0012300, Spipo3G0096700, Spipo24G0013400, Spipo3G0042300, Spipo17G0027400, Spipo24G0002700, Spipo21G0029000,
Spipo28G0012200, Spipo21G0015500, Spipo0G0052000, Spipo22G0013700, Spipo0G0068300, Spipo2G0119800, Spipo8G0029400, Spipo9G0004800, Spipo4G0057000, Spipo7G0065200, Spipo4G0001400, Spipo23G0032000, Spipo2G0075600, Spipo27G0020200, Spipo17G0046300, Spipo3G0091000, Spipo0G0009600, Spipo5G0024000, Spipo0G0178000, Spipo3G0069100, Spipo24G0025200, Spipo24G0029600, Spipo11G0057000, Spipo3G0078700, Spipo12G0022400,
Spipo7G0010800, Spipo29G0008900, Spipo29G0011000, Spipo29G0017400, Spipo3G0112700, Spipo0G0141200, Spipo11G0015500, Spipo26G0012200, Spipo16G0006900, Spipo9G0030900, Spipo1G0044200, Spipo1G0068100, Spipo0G0120300, Spipo11G0015200, Spipo19G0006400, Spipo13G0038800, Spipo10G0023100, Spipo13G0036700, Spipo7G0045400, Spipo29G0000300, Spipo13G0027600, Spipo3G0075600, Spipo0G0080200, Spipo2G0048400, Spipo16G0008300,
Spipo28G0001900, Spipo4G0065800, Spipo18G0029100, Spipo29G0010100, Spipo9G0008800, Spipo7G0026700, Spipo12G0013100, Spipo22G0004200, Spipo19G0024300, Spipo19G0002100, Spipo14G0058100, Spipo32G0004400, Spipo0G0078300, Spipo8G0064000, Spipo0G0003800, Spipo15G0041500, Spipo21G0002100, Spipo16G0031900, Spipo21G0036800, Spipo17G0010500, Spipo7G0004100, Spipo24G0023000, Spipo8G0025900, Spipo1G0117600, Spipo23G0024700,
Spipo4G0013500, Spipo0G0103200, Spipo26G0022200, Spipo13G0040200, Spipo4G0052400, Spipo7G0069300, Spipo2G0098600, Spipo9G0031300, Spipo3G0016000, Spipo7G0068900, Spipo16G0054700, Spipo14G0018100, Spipo22G0034600, Spipo19G0033000, Spipo6G0058800, Spipo11G0061400, Spipo7G0051700, Spipo26G0028700, Spipo6G0027300, Spipo0G0051200, Spipo4G0043400, Spipo3G0018000, Spipo5G0062800, Spipo24G0032000, Spipo23G0036000,
Spipo7G0059800, Spipo1G0010400, Spipo7G0017600, Spipo6G0047600, Spipo0G0040400, Spipo6G0039600, Spipo6G0075600, Spipo1G0027100, Spipo14G0054400, Spipo13G0053600, Spipo15G0021900, Spipo2G0122400, Spipo2G0049900, Spipo6G0042400, Spipo13G0033800, Spipo8G0049100, Spipo20G0037700, Spipo25G0004900, Spipo12G0054700, Spipo29G0024800, Spipo9G0051900, Spipo2G0061600, Spipo20G0036400, Spipo13G0020700, Spipo0G0053100,
Spipo6G0002700, Spipo16G0026000, Spipo4G0027500, Spipo25G0018400, Spipo4G0047600, Spipo10G0047600, Spipo12G0002500, Spipo17G0046400, Spipo4G0004100, Spipo20G0028900, Spipo2G0012000, Spipo4G0063200, Spipo7G0058900, Spipo10G0048500, Spipo0G0040900, Spipo5G0069300, Spipo7G0064900, Spipo5G0034500, Spipo2G0079500, Spipo22G0024900, Spipo0G0075500, Spipo2G0043000, Spipo15G0042100, Spipo26G0016500, Spipo5G0056400,
Spipo15G0003000, Spipo24G0024600, Spipo3G0107200, Spipo1G0087300, Spipo29G0023900, Spipo6G0065800, Spipo4G0101200, Spipo3G0031200, Spipo24G0024300, Spipo3G0092200, Spipo0G0048100, Spipo17G0013500, Spipo7G0018100, Spipo1G0074000, Spipo1G0073100, Spipo18G0016400, Spipo0G0187100, Spipo7G0001200, Spipo4G0050900, Spipo21G0008000, Spipo18G0014200, Spipo2G0110900, Spipo4G0053400, Spipo12G0037100, Spipo16G0020100,
Spipo19G0021500, Spipo1G0117400, Spipo2G0001700, Spipo2G0063000, Spipo28G0003500, Spipo15G0006600, Spipo28G0008800, Spipo28G0006100, Spipo6G0021400, Spipo0G0011700, Spipo14G0037200, Spipo8G0044900, Spipo2G0020600, Spipo9G0006000, Spipo4G0116800, Spipo1G0102600, Spipo6G0031800, Spipo1G0090800, Spipo4G0045200, Spipo30G0004900, Spipo21G0025900, Spipo1G0122400, Spipo10G0013400, Spipo2G0125400, Spipo0G0129100,
Spipo0G0065800, Spipo13G0029200, Spipo31G0013300, Spipo9G0020400, Spipo15G0008300, Spipo20G0018300, Spipo1G0087700, Spipo2G0106800, Spipo6G0024900, Spipo11G0036000, Spipo1G0043300, Spipo13G0007800, Spipo11G0035900, Spipo0G0119800, Spipo2G0106400, Spipo22G0010900, Spipo12G0052200, Spipo0G0103900, Spipo13G0027100, Spipo9G0044700, Spipo21G0043400, Spipo19G0006500, Spipo1G0017000, Spipo1G0067900, Spipo5G0002100,
Spipo0G0041700, Spipo4G0100300, Spipo17G0001500, Spipo2G0075200, Spipo4G0049400, Spipo6G0007800, Spipo0G0089000, Spipo30G0008200, Spipo31G0004500, Spipo7G0016400, Spipo4G0029700, Spipo12G0017700, Spipo3G0055700, Spipo11G0042500, Spipo19G0034300, Spipo4G0077900, Spipo1G0055700, Spipo22G0014800, Spipo4G0043300, Spipo0G0004200, Spipo31G0000600, Spipo22G0026000, Spipo2G0055900, Spipo9G0056400, Spipo4G0088700,
Spipo10G0048100, Spipo13G0029300, Spipo8G0009900, Spipo16G0013400, Spipo21G0025200, Spipo28G0020500, Spipo3G0069900, Spipo3G0072800, Spipo2G0055100, Spipo2G0111400, Spipo5G0020400, Spipo4G0046700, Spipo8G0027900, Spipo8G0054900, Spipo15G0018200, Spipo2G0042600, Spipo11G0029200, Spipo1G0088400, Spipo22G0031800, Spipo5G0067200, Spipo11G0059000, Spipo6G0001000, Spipo14G0041100, Spipo28G0020600, Spipo23G0001600,
Spipo6G0038700, Spipo1G0072600, Spipo28G0002300, Spipo0G0013900, Spipo29G0009700, Spipo8G0037700, Spipo4G0062500, Spipo22G0036200, Spipo4G0026800, Spipo26G0024100, Spipo3G0097300, Spipo16G0042900, Spipo8G0004000, Spipo0G0050900, Spipo11G0039000, Spipo6G0035000, Spipo6G0000400, Spipo0G0167600, Spipo15G0042700, Spipo10G0052700, Spipo0G0024700, Spipo2G0056200, Spipo1G0055100, Spipo24G0005200, Spipo0G0081700,
Spipo11G0063300, Spipo7G0046500, Spipo5G0064100, Spipo20G0028100, Spipo4G0052500, Spipo7G0009800, Spipo19G0028600, Spipo20G0018600, Spipo11G0045800, Spipo3G0031300, Spipo9G0029800, Spipo2G0102100, Spipo21G0028100, Spipo14G0054600, Spipo4G0109700, Spipo0G0155100, Spipo26G0026600, Spipo4G0041700, Spipo6G0015500, Spipo8G0053500, Spipo10G0026600, Spipo8G0010600, Spipo19G0016200, Spipo6G0000100, Spipo9G0068900,
Spipo1G0071500, Spipo13G0025200, Spipo17G0017400, Spipo0G0140100, Spipo1G0044100, Spipo23G0041000, Spipo21G0001700, Spipo2G0017400, Spipo28G0017500, Spipo9G0047400, Spipo23G0032900, Spipo3G0022700, Spipo4G0088600, Spipo4G0007600, Spipo21G0015900, Spipo18G0007800, Spipo22G0028200, Spipo2G0058500, Spipo5G0074800, Spipo20G0037300, Spipo5G0054000, Spipo1G0103300, Spipo5G0011200, Spipo0G0039500, Spipo15G0018000,
Spipo2G0119900, Spipo28G0014800, Spipo0G0055100, Spipo8G0049300, Spipo0G0130400, Spipo11G0033500, Spipo2G0108500, Spipo7G0057300, Spipo31G0000100, Spipo0G0085900, Spipo12G0050400, Spipo10G0046500, Spipo4G0069800, Spipo16G0000400, Spipo6G0071700, Spipo13G0000600, Spipo14G0056700, Spipo29G0013000, Spipo2G0069900, Spipo20G0010500, Spipo8G0053100, Spipo12G0020800, Spipo12G0044400, Spipo4G0049300, Spipo19G0022300,
Spipo3G0017400, Spipo11G0030100, Spipo11G0048800, Spipo6G0076600, Spipo17G0016300, Spipo7G0067500, Spipo18G0018600, Spipo11G0064900, Spipo16G0016500, Spipo4G0037900, Spipo19G0009200, Spipo5G0010500, Spipo9G0008900, Spipo8G0051300, Spipo24G0001600, Spipo2G0071300, Spipo13G0054000, Spipo2G0105700, Spipo0G0051800, Spipo11G0027100, Spipo17G0014000, Spipo18G0032300, Spipo22G0014900, Spipo30G0007500, Spipo17G0008400,
Spipo14G0018900, Spipo1G0124600, Spipo0G0150200, Spipo3G0000800, Spipo0G0152200, Spipo11G0058700, Spipo21G0002200, Spipo5G0061900, Spipo31G0011400, Spipo5G0025000, Spipo8G0014400, Spipo11G0039100, Spipo5G0054300, Spipo2G0025000, Spipo12G0049300, Spipo13G0010200, Spipo3G0043500, Spipo19G0015900, Spipo27G0006800, Spipo20G0017000, Spipo5G0063100, Spipo7G0027700, Spipo1G0102900, Spipo13G0014900, Spipo0G0112600,
Spipo2G0065000, Spipo11G0029300, Spipo29G0008000, Spipo14G0055000, Spipo4G0071200, Spipo5G0052100, Spipo5G0076800, Spipo17G0045300, Spipo15G0035300, Spipo11G0014100, Spipo7G0062600, Spipo2G0085300, Spipo1G0122800, Spipo0G0165700, Spipo12G0015900, Spipo7G0028500, Spipo5G0035400, Spipo23G0015700, Spipo3G0080600, Spipo1G0094600, Spipo0G0139000, Spipo7G0026500, Spipo0G0062100, Spipo11G0055600, Spipo9G0034400,
Spipo7G0064800, Spipo10G0006600, Spipo1G0017200, Spipo3G0083100, Spipo5G0042400, Spipo24G0030100, Spipo8G0043600, Spipo2G0067100, Spipo3G0101600, Spipo0G0060800, Spipo32G0007700, Spipo16G0011400, Spipo0G0157700, Spipo27G0006200, Spipo1G0070600, Spipo2G0058300, Spipo23G0017600, Spipo17G0020400, Spipo11G0019600, Spipo7G0000200, Spipo4G0060200, Spipo1G0064900, Spipo30G0000800, Spipo18G0034600, Spipo27G0012900,
Spipo5G0007500, Spipo17G0014400, Spipo3G0018100, Spipo12G0012100, Spipo29G0029100, Spipo1G0019100, Spipo23G0026800, Spipo1G0062600, Spipo12G0039100, Spipo4G0010300, Spipo19G0017200, Spipo16G0054600, Spipo21G0043500, Spipo12G0036200, Spipo2G0079600, Spipo0G0105000, Spipo6G0031500, Spipo27G0007200, Spipo22G0043700, Spipo30G0013800, Spipo24G0014700, Spipo5G0051400, Spipo7G0013900, Spipo24G0009000, Spipo0G0077600,
Spipo17G0013400, Spipo3G0028900, Spipo4G0085900, Spipo27G0013400, Spipo3G0061400, Spipo17G0010100, Spipo17G0014500, Spipo1G0025500, Spipo21G0007500, Spipo5G0006400, Spipo14G0050400, Spipo5G0030500, Spipo8G0066400, Spipo3G0112900, Spipo2G0105300, Spipo16G0040200, Spipo24G0020400, Spipo21G0007900, Spipo17G0000100, Spipo10G0034300, Spipo30G0016500, Spipo2G0118500, Spipo32G0009800, Spipo9G0061300, Spipo13G0040600,
Spipo17G0013900, Spipo9G0050100, Spipo24G0001500, Spipo2G0099700, Spipo29G0025400, Spipo4G0091300, Spipo14G0052800, Spipo5G0039600, Spipo17G0016600, Spipo32G0010700, Spipo5G0012000, Spipo4G0014300, Spipo9G0037000, Spipo29G0010500, Spipo17G0033100, Spipo27G0020800, Spipo11G0044900, Spipo5G0046100, Spipo17G0008000, Spipo22G0032700, Spipo4G0005200, Spipo7G0068300, Spipo13G0026800, Spipo20G0023900, Spipo15G0006500,
Spipo0G0163300, Spipo7G0059700, Spipo13G0012900, Spipo27G0012200, Spipo16G0004600, Spipo4G0006600, Spipo3G0101000, Spipo9G0001000, Spipo5G0068200, Spipo1G0107100, Spipo6G0031100, Spipo2G0029100, Spipo10G0015500, Spipo16G0014900, Spipo0G0112000, Spipo2G0094400, Spipo8G0066900, Spipo22G0007900, Spipo2G0043500, Spipo0G0090700, Spipo29G0015200, Spipo30G0007400, Spipo3G0092400, Spipo14G0041900, Spipo1G0105700,
Spipo1G0021300, Spipo2G0093200, Spipo26G0003200, Spipo2G0044600, Spipo16G0001400, Spipo28G0011900, Spipo0G0020500, Spipo15G0034400, Spipo16G0007600, Spipo1G0030200, Spipo11G0049600, Spipo7G0064500, Spipo11G0051700, Spipo5G0028900, Spipo2G0045900, Spipo29G0012100, Spipo6G0001300, Spipo9G0011600, Spipo8G0050600, Spipo9G0029700, Spipo17G0009400, Spipo5G0057200, Spipo7G0038000, Spipo13G0001400, Spipo12G0042100,
Spipo2G0032400, Spipo24G0004800, Spipo8G0018100, Spipo3G0071600, Spipo1G0029800, Spipo23G0030200, Spipo0G0050600, Spipo1G0090900, Spipo10G0039700, Spipo29G0003300, Spipo13G0041100, Spipo9G0012500, Spipo0G0147200, Spipo3G0113000, Spipo13G0004000, Spipo29G0011300, Spipo19G0034200, Spipo2G0050000, Spipo0G0119700, Spipo22G0023100, Spipo21G0001800, Spipo15G0006400, Spipo15G0042600, Spipo16G0042700, Spipo13G0005600,
Spipo28G0023100, Spipo2G0095700, Spipo22G0032600, Spipo8G0065300, Spipo7G0011300, Spipo31G0012500, Spipo11G0047500, Spipo20G0014800, Spipo2G0022100, Spipo3G0094500, Spipo6G0065700, Spipo31G0003500, Spipo4G0008800, Spipo13G0003900, Spipo9G0032600, Spipo19G0008400, Spipo4G0001300, Spipo10G0049500, Spipo1G0057500, Spipo2G0045700, Spipo31G0008000, Spipo0G0040000, Spipo12G0053000, Spipo2G0080100, Spipo22G0036700,
Spipo23G0017200, Spipo3G0043800, Spipo4G0031800, Spipo29G0008300, Spipo8G0004300, Spipo7G0044400, Spipo8G0068700, Spipo0G0090600, Spipo19G0037200, Spipo3G0078900, Spipo26G0003900, Spipo2G0010100, Spipo1G0040300, Spipo16G0038000, Spipo8G0070000, Spipo22G0012600, Spipo23G0013500, Spipo17G0010400, Spipo5G0036300, Spipo27G0017600, Spipo13G0005800, Spipo0G0022800, Spipo3G0003200, Spipo19G0033800, Spipo7G0036100,
Spipo1G0117800, Spipo5G0040000, Spipo17G0023500, Spipo12G0016900, Spipo3G0079300, Spipo0G0033100, Spipo6G0066500, Spipo9G0045100, Spipo24G0018400, Spipo10G0048600, Spipo5G0063300, Spipo7G0004000, Spipo3G0096600, Spipo15G0021200, Spipo6G0003600, Spipo5G0057100, Spipo20G0034900, Spipo1G0083900, Spipo4G0112800, Spipo30G0010600, Spipo0G0162000, Spipo10G0035500, Spipo8G0033100, Spipo6G0059700, Spipo11G0034400,
Spipo28G0004600, Spipo11G0022900, Spipo11G0009500, Spipo11G0061500, Spipo28G0021100, Spipo0G0079900, Spipo3G0089700, Spipo6G0056400, Spipo1G0086000, Spipo11G0048600, Spipo8G0031200, Spipo10G0020500, Spipo26G0012000, Spipo8G0031100, Spipo4G0107900, Spipo0G0065100, Spipo11G0036800, Spipo2G0096000, Spipo2G0004100, Spipo29G0009500, Spipo24G0025000, Spipo8G0049400, Spipo8G0046100, Spipo8G0009000, Spipo10G0054200,
Spipo12G0049800, Spipo7G0011200, Spipo2G0101800, Spipo20G0036000, Spipo2G0023500, Spipo22G0018500, Spipo0G0049200, Spipo10G0056300, Spipo10G0029200, Spipo8G0005300, Spipo3G0106500, Spipo27G0006300, Spipo16G0019400, Spipo4G0084800, Spipo17G0012100, Spipo3G0112600, Spipo1G0062800, Spipo2G0107500, Spipo2G0106300, Spipo13G0015100, Spipo5G0012600, Spipo23G0031700, Spipo15G0013000, Spipo12G0049200, Spipo0G0074000,
Spipo15G0000600, Spipo24G0000400, Spipo2G0126300, Spipo18G0035800, Spipo8G0055400, Spipo14G0043400, Spipo7G0039800, Spipo15G0036200, Spipo21G0027000, Spipo1G0110300, Spipo22G0003200, Spipo12G0017600, Spipo18G0036100, Spipo4G0062400, Spipo19G0007200, Spipo1G0030500, Spipo17G0046900, Spipo17G0015100, Spipo21G0026000, Spipo10G0025900, Spipo20G0037600, Spipo0G0006600, Spipo31G0000700, Spipo5G0066000, Spipo5G0047600,
Spipo19G0032800, Spipo0G0185800, Spipo0G0040100, Spipo9G0040100, Spipo16G0045000, Spipo7G0062000, Spipo1G0003200, Spipo0G0091200, Spipo0G0128100, Spipo8G0035700, Spipo9G0068800, Spipo1G0094000, Spipo20G0022600, Spipo12G0050700, Spipo0G0067400, Spipo2G0030700, Spipo1G0063400, Spipo8G0012200, Spipo4G0032900, Spipo26G0005000, Spipo7G0045500, Spipo13G0035700, Spipo0G0163700, Spipo16G0040300, Spipo12G0024100,
Spipo2G0074000, Spipo13G0010100, Spipo0G0096200, Spipo9G0010200, Spipo8G0015400, Spipo13G0016000, Spipo8G0069800, Spipo8G0066300, Spipo11G0022000, Spipo2G0035300, Spipo0G0062000, Spipo14G0031100, Spipo9G0057200, Spipo20G0000300, Spipo16G0017900, Spipo3G0102800, Spipo5G0030000, Spipo0G0009900, Spipo0G0085100, Spipo16G0034800, Spipo10G0016600, Spipo30G0007800, Spipo24G0018000, Spipo9G0025200, Spipo14G0013300,
Spipo5G0006800, Spipo12G0055800, Spipo2G0040600, Spipo19G0031900, Spipo31G0002900, Spipo2G0001600, Spipo3G0058700, Spipo0G0088400, Spipo4G0010200, Spipo10G0056000, Spipo5G0048400, Spipo10G0035900, Spipo9G0066500, Spipo23G0034400, Spipo8G0007200, Spipo20G0028400, Spipo22G0021400, Spipo7G0065700, Spipo4G0104500, Spipo15G0024300, Spipo0G0170200, Spipo17G0013300, Spipo31G0004700, Spipo5G0041200, Spipo23G0042300,
Spipo24G0010900, Spipo18G0021600, Spipo15G0009100, Spipo12G0031000, Spipo12G0025700, Spipo8G0039800, Spipo27G0021200, Spipo18G0014600, Spipo3G0057400, Spipo4G0014500, Spipo8G0050900, Spipo13G0039900, Spipo2G0116800, Spipo1G0035100, Spipo6G0010500, Spipo16G0000500, Spipo1G0113000, Spipo0G0146900, Spipo3G0109600, Spipo31G0013200, Spipo19G0035900, Spipo0G0148300, Spipo3G0084400, Spipo12G0025600, Spipo5G0058300,
Spipo4G0058100, Spipo7G0060700, Spipo27G0010400, Spipo2G0096300, Spipo11G0045300, Spipo12G0061000, Spipo27G0009500, Spipo1G0089500, Spipo2G0074500, Spipo9G0027400, Spipo11G0061700, Spipo0G0087000, Spipo17G0022300, Spipo5G0006000, Spipo13G0009900, Spipo1G0083400, Spipo3G0110900, Spipo1G0066100, Spipo9G0048400, Spipo23G0018500, Spipo7G0040400, Spipo3G0041600, Spipo14G0009700, Spipo4G0008700, Spipo17G0029300,
Spipo24G0008400, Spipo4G0101400, Spipo8G0037500, Spipo20G0025200, Spipo4G0077100, Spipo18G0011000, Spipo17G0027200, Spipo18G0017700, Spipo0G0183800, Spipo24G0016600, Spipo23G0020900, Spipo0G0094400, Spipo23G0016600, Spipo9G0037700, Spipo4G0105000, Spipo6G0074600, Spipo27G0009400, Spipo4G0049700, Spipo15G0030700, Spipo4G0086500, Spipo11G0020000, Spipo17G0022800, Spipo3G0111500, Spipo28G0017700, Spipo12G0015200,
Spipo2G0045200, Spipo17G0002700, Spipo9G0055000, Spipo10G0003000, Spipo3G0104300, Spipo3G0109200, Spipo12G0002000, Spipo1G0071800, Spipo0G0140200, Spipo2G0049400, Spipo22G0038100, Spipo0G0181600, Spipo12G0054800, Spipo11G0021700, Spipo2G0063100, Spipo8G0057700, Spipo11G0002600, Spipo0G0091000, Spipo1G0074800, Spipo20G0012400, Spipo18G0035200, Spipo8G0021700, Spipo2G0049700, Spipo6G0070900, Spipo0G0182400,
Spipo18G0034100, Spipo20G0029400, Spipo11G0024500, Spipo0G0120900, Spipo5G0051900, Spipo2G0105000, Spipo1G0029100, Spipo2G0112800, Spipo32G0006600, Spipo7G0024400, Spipo24G0014500, Spipo0G0166900, Spipo19G0005900, Spipo0G0158200, Spipo17G0046200, Spipo12G0053200, Spipo10G0010700, Spipo3G0086000, Spipo27G0013200, Spipo29G0019900, Spipo14G0038200, Spipo1G0014100, Spipo0G0001500, Spipo15G0029200, Spipo11G0048400,
Spipo18G0000100, Spipo29G0020000, Spipo14G0038500, Spipo4G0040900, Spipo18G0038400, Spipo6G0029500, Spipo14G0013400, Spipo7G0049400, Spipo14G0047400, Spipo9G0048500, Spipo3G0025300, Spipo1G0123300, Spipo9G0020500, Spipo27G0014200, Spipo10G0003100, Spipo7G0023400, Spipo26G0014400, Spipo17G0008100, Spipo30G0002300, Spipo0G0116600, Spipo0G0013800, Spipo14G0026800, Spipo14G0047700, Spipo2G0039900, Spipo20G0035700,
Spipo5G0020000, Spipo10G0048200, Spipo8G0069900, Spipo16G0007200, Spipo19G0017400, Spipo4G0085700, Spipo28G0013200, Spipo8G0055000, Spipo11G0003200, Spipo2G0032300, Spipo20G0009300, Spipo10G0048400, Spipo16G0013800, Spipo6G0074100, Spipo13G0051100, Spipo6G0042300, Spipo6G0063800, Spipo20G0025600, Spipo1G0051900, Spipo3G0010400, Spipo32G0012800, Spipo0G0184800, Spipo11G0003100, Spipo1G0094300, Spipo15G0018300,
Spipo4G0103100, Spipo0G0125500, Spipo5G0060400, Spipo4G0084900, Spipo16G0019800, Spipo5G0036700, Spipo16G0045400, Spipo19G0032700, Spipo17G0029100, Spipo14G0009300, Spipo28G0018300, Spipo13G0037900, Spipo0G0107000, Spipo31G0010700, Spipo6G0044200, Spipo13G0017600, Spipo4G0098400, Spipo0G0124200, Spipo26G0022600, Spipo9G0037800, Spipo21G0034800, Spipo17G0019600, Spipo13G0028400, Spipo10G0051300, Spipo4G0107300,
Spipo3G0048100, Spipo9G0002700, Spipo4G0000600, Spipo20G0036300, Spipo29G0024000, Spipo2G0071000, Spipo26G0016300, Spipo0G0169700, Spipo4G0035500, Spipo24G0003300, Spipo14G0005100, Spipo8G0038300, Spipo28G0009000, Spipo9G0041300, Spipo5G0064000, Spipo13G0007100, Spipo1G0099000, Spipo0G0098900, Spipo0G0135500, Spipo5G0031800, Spipo6G0003300, Spipo0G0003500, Spipo19G0033100, Spipo20G0037000, Spipo24G0021800,
Spipo2G0047100, Spipo13G0053500, Spipo2G0029500, Spipo8G0030400, Spipo0G0025100, Spipo3G0004200, Spipo22G0017800, Spipo2G0050600, Spipo5G0028100, Spipo7G0061800, Spipo12G0052700, Spipo3G0043000, Spipo6G0041500, Spipo15G0005100, Spipo17G0015500, Spipo5G0010400, Spipo3G0023900, Spipo12G0034600, Spipo6G0065600, Spipo4G0038200, Spipo5G0050300, Spipo9G0008700, Spipo8G0007300, Spipo13G0028900, Spipo6G0014800,
Spipo13G0005700, Spipo15G0026300, Spipo14G0028400, Spipo11G0017400, Spipo4G0036600, Spipo1G0099300, Spipo1G0060800, Spipo10G0014500, Spipo4G0007100, Spipo6G0002000, Spipo25G0014400, Spipo2G0070600

Regulon: Spipo6G0064100 targets
